Regulon: TRIUR3_25965 targets
Species: Triticum urartu
Database: PlantRegMap
Method: promoter scan with the factor's binding motif, no further support

Genes with the motif in their promoter (489):
EPlTURG00000000053, EPlTURG00000000132, EPlTURG00000000189, EPlTURG00000000245, EPlTURG00000000371, EPlTURG00000000418, EPlTURG00000000527, EPlTURG00000000908, EPlTURG00000001056, EPlTURG00000001219, EPlTURG00000002054, EPlTURG00000002279, EPlTURG00000002547, TRIUR3_00033, TRIUR3_00305, TRIUR3_00429, TRIUR3_00623, TRIUR3_00630, TRIUR3_00669, TRIUR3_00849, TRIUR3_01010, TRIUR3_01093, TRIUR3_01226, TRIUR3_01251, TRIUR3_01547,
TRIUR3_01576, TRIUR3_01602, TRIUR3_01656, TRIUR3_01668, TRIUR3_01760, TRIUR3_01977, TRIUR3_02082, TRIUR3_02150, TRIUR3_02253, TRIUR3_02295, TRIUR3_02316, TRIUR3_02318, TRIUR3_02379, TRIUR3_02397, TRIUR3_02433, TRIUR3_02451, TRIUR3_02459, TRIUR3_02557, TRIUR3_02578, TRIUR3_02636, TRIUR3_02726, TRIUR3_02790, TRIUR3_02855, TRIUR3_02860, TRIUR3_03302,
TRIUR3_03413, TRIUR3_03427, TRIUR3_03457, TRIUR3_03468, TRIUR3_03497, TRIUR3_03558, TRIUR3_03661, TRIUR3_03674, TRIUR3_03797, TRIUR3_03843, TRIUR3_03859, TRIUR3_04192, TRIUR3_04201, TRIUR3_04271, TRIUR3_04286, TRIUR3_04453, TRIUR3_04477, TRIUR3_04672, TRIUR3_04835, TRIUR3_05135, TRIUR3_05141, TRIUR3_05150, TRIUR3_05305, TRIUR3_05339, TRIUR3_05357,
TRIUR3_05533, TRIUR3_05579, TRIUR3_05936, TRIUR3_06189, TRIUR3_06229, TRIUR3_06258, TRIUR3_06378, TRIUR3_06379, TRIUR3_06613, TRIUR3_06725, TRIUR3_06838, TRIUR3_07064, TRIUR3_07094, TRIUR3_07387, TRIUR3_07413, TRIUR3_07479, TRIUR3_07696, TRIUR3_07742, TRIUR3_07770, TRIUR3_07819, TRIUR3_07910, TRIUR3_07939, TRIUR3_07944, TRIUR3_07993, TRIUR3_08054,
TRIUR3_08075, TRIUR3_08170, TRIUR3_08219, TRIUR3_08241, TRIUR3_08297, TRIUR3_08355, TRIUR3_08366, TRIUR3_08537, TRIUR3_08649, TRIUR3_08664, TRIUR3_08681, TRIUR3_08682, TRIUR3_08780, TRIUR3_09033, TRIUR3_09159, TRIUR3_09400, TRIUR3_09450, TRIUR3_09499, TRIUR3_09513, TRIUR3_09564, TRIUR3_09576, TRIUR3_09591, TRIUR3_09749, TRIUR3_09949, TRIUR3_09973,
TRIUR3_09982, TRIUR3_10188, TRIUR3_10300, TRIUR3_10302, TRIUR3_10306, TRIUR3_10335, TRIUR3_10459, TRIUR3_10632, TRIUR3_10664, TRIUR3_10670, TRIUR3_10800, TRIUR3_10895, TRIUR3_10903, TRIUR3_10941, TRIUR3_11013, TRIUR3_11017, TRIUR3_11032, TRIUR3_11108, TRIUR3_11150, TRIUR3_11231, TRIUR3_11275, TRIUR3_11342, TRIUR3_11623, TRIUR3_11861, TRIUR3_11862,
TRIUR3_11878, TRIUR3_11967, TRIUR3_11968, TRIUR3_11973, TRIUR3_12102, TRIUR3_12103, TRIUR3_12164, TRIUR3_12270, TRIUR3_12309, TRIUR3_12316, TRIUR3_12355, TRIUR3_12626, TRIUR3_12677, TRIUR3_12690, TRIUR3_12710, TRIUR3_12873, TRIUR3_12880, TRIUR3_12988, TRIUR3_12989, TRIUR3_13063, TRIUR3_13277, TRIUR3_13300, TRIUR3_13328, TRIUR3_13578, TRIUR3_13597,
TRIUR3_13632, TRIUR3_13633, TRIUR3_13929, TRIUR3_14017, TRIUR3_14033, TRIUR3_14050, TRIUR3_14068, TRIUR3_14154, TRIUR3_14378, TRIUR3_14624, TRIUR3_14871, TRIUR3_14877, TRIUR3_15110, TRIUR3_15126, TRIUR3_15178, TRIUR3_15197, TRIUR3_15434, TRIUR3_15654, TRIUR3_15809, TRIUR3_15811, TRIUR3_15840, TRIUR3_15896, TRIUR3_15972, TRIUR3_15996, TRIUR3_16005,
TRIUR3_16039, TRIUR3_16137, TRIUR3_16151, TRIUR3_16294, TRIUR3_16469, TRIUR3_16476, TRIUR3_16552, TRIUR3_16617, TRIUR3_16710, TRIUR3_16751, TRIUR3_16812, TRIUR3_16916, TRIUR3_16986, TRIUR3_17071, TRIUR3_17152, TRIUR3_17166, TRIUR3_17184, TRIUR3_17205, TRIUR3_17233, TRIUR3_17248, TRIUR3_17347, TRIUR3_17351, TRIUR3_17572, TRIUR3_17606, TRIUR3_17702,
TRIUR3_17710, TRIUR3_17734, TRIUR3_17814, TRIUR3_17858, TRIUR3_17918, TRIUR3_17951, TRIUR3_18116, TRIUR3_18123, TRIUR3_18142, TRIUR3_18162, TRIUR3_18263, TRIUR3_18321, TRIUR3_18358, TRIUR3_18363, TRIUR3_18364, TRIUR3_18395, TRIUR3_18481, TRIUR3_18538, TRIUR3_18610, TRIUR3_18711, TRIUR3_18848, TRIUR3_18902, TRIUR3_18960, TRIUR3_18988, TRIUR3_19070,
TRIUR3_19116, TRIUR3_19130, TRIUR3_19209, TRIUR3_19394, TRIUR3_19479, TRIUR3_19486, TRIUR3_19563, TRIUR3_19601, TRIUR3_19834, TRIUR3_19872, TRIUR3_20101, TRIUR3_20346, TRIUR3_20382, TRIUR3_20492, TRIUR3_20498, TRIUR3_20549, TRIUR3_20568, TRIUR3_20845, TRIUR3_20846, TRIUR3_20871, TRIUR3_20955, TRIUR3_21018, TRIUR3_21019, TRIUR3_21025, TRIUR3_21052,
TRIUR3_21103, TRIUR3_21147, TRIUR3_21223, TRIUR3_21327, TRIUR3_21370, TRIUR3_21514, TRIUR3_21537, TRIUR3_21571, TRIUR3_21690, TRIUR3_21709, TRIUR3_21767, TRIUR3_21771, TRIUR3_21805, TRIUR3_21826, TRIUR3_21969, TRIUR3_22011, TRIUR3_22103, TRIUR3_22245, TRIUR3_22315, TRIUR3_22462, TRIUR3_22516, TRIUR3_22640, TRIUR3_22677, TRIUR3_22698, TRIUR3_22728,
TRIUR3_22738, TRIUR3_22782, TRIUR3_22904, TRIUR3_22944, TRIUR3_22996, TRIUR3_23010, TRIUR3_23016, TRIUR3_23072, TRIUR3_23096, TRIUR3_23162, TRIUR3_23333, TRIUR3_23378, TRIUR3_23413, TRIUR3_23473, TRIUR3_23485, TRIUR3_23527, TRIUR3_23547, TRIUR3_23549, TRIUR3_23602, TRIUR3_23720, TRIUR3_23918, TRIUR3_23919, TRIUR3_23935, TRIUR3_23973, TRIUR3_24189,
TRIUR3_24394, TRIUR3_24424, TRIUR3_24451, TRIUR3_24497, TRIUR3_24519, TRIUR3_24542, TRIUR3_24543, TRIUR3_24607, TRIUR3_24637, TRIUR3_24638, TRIUR3_24733, TRIUR3_24746, TRIUR3_24785, TRIUR3_24835, TRIUR3_25010, TRIUR3_25011, TRIUR3_25111, TRIUR3_25116, TRIUR3_25361, TRIUR3_25369, TRIUR3_25412, TRIUR3_25428, TRIUR3_25491, TRIUR3_25569, TRIUR3_25685,
TRIUR3_25708, TRIUR3_25763, TRIUR3_25787, TRIUR3_25824, TRIUR3_25882, TRIUR3_25918, TRIUR3_25931, TRIUR3_26085, TRIUR3_26123, TRIUR3_26153, TRIUR3_26291, TRIUR3_26365, TRIUR3_26404, TRIUR3_26445, TRIUR3_26638, TRIUR3_26639, TRIUR3_26723, TRIUR3_26742, TRIUR3_26800, TRIUR3_26979, TRIUR3_26987, TRIUR3_27088, TRIUR3_27112, TRIUR3_27361, TRIUR3_27363,
TRIUR3_27407, TRIUR3_27480, TRIUR3_27518, TRIUR3_27526, TRIUR3_27563, TRIUR3_27721, TRIUR3_27855, TRIUR3_27916, TRIUR3_27959, TRIUR3_28035, TRIUR3_28291, TRIUR3_28341, TRIUR3_28435, TRIUR3_28506, TRIUR3_28519, TRIUR3_28572, TRIUR3_28737, TRIUR3_28798, TRIUR3_28897, TRIUR3_28951, TRIUR3_28965, TRIUR3_29048, TRIUR3_29167, TRIUR3_29195, TRIUR3_29313,
TRIUR3_29471, TRIUR3_29656, TRIUR3_29688, TRIUR3_29706, TRIUR3_29830, TRIUR3_29846, TRIUR3_29945, TRIUR3_29960, TRIUR3_29966, TRIUR3_29983, TRIUR3_30085, TRIUR3_30118, TRIUR3_30121, TRIUR3_30161, TRIUR3_30199, TRIUR3_30253, TRIUR3_30269, TRIUR3_30351, TRIUR3_30379, TRIUR3_30436, TRIUR3_30444, TRIUR3_30487, TRIUR3_30565, TRIUR3_30618, TRIUR3_30627,
TRIUR3_30635, TRIUR3_30729, TRIUR3_30784, TRIUR3_30792, TRIUR3_31197, TRIUR3_31286, TRIUR3_31452, TRIUR3_31510, TRIUR3_31542, TRIUR3_31734, TRIUR3_31882, TRIUR3_32039, TRIUR3_32072, TRIUR3_32125, TRIUR3_32128, TRIUR3_32129, TRIUR3_32268, TRIUR3_32315, TRIUR3_32461, TRIUR3_32698, TRIUR3_32702, TRIUR3_32717, TRIUR3_32718, TRIUR3_32721, TRIUR3_32786,
TRIUR3_32814, TRIUR3_33149, TRIUR3_33221, TRIUR3_33243, TRIUR3_33260, TRIUR3_33317, TRIUR3_33362, TRIUR3_33380, TRIUR3_33389, TRIUR3_33425, TRIUR3_33428, TRIUR3_33605, TRIUR3_33720, TRIUR3_33864, TRIUR3_34117, TRIUR3_34363, TRIUR3_34412, TRIUR3_34419, TRIUR3_34499, TRIUR3_34515, TRIUR3_34530, TRIUR3_34564, TRIUR3_34645, TRIUR3_34646, TRIUR3_34679,
TRIUR3_34737, TRIUR3_34764, TRIUR3_34837, TRIUR3_34970, TRIUR3_35002, TRIUR3_35006, TRIUR3_35031, TRIUR3_35119, TRIUR3_35181, TRIUR3_35205, TRIUR3_35259, TRIUR3_35442, TRIUR3_35458, TRIUR3_35465
